Pathway: C5-Branched dibasic acid metabolism - Luteococcus struthionis OSA5
KEGG pathway lstr00660
Organism: Luteococcus struthionis OSA5
The steps and any description are KEGG's general ones. This genome's genes are matched to them by orthology.
Only part of this genome's gene assignments is listed here.
Class: Metabolism > Carbohydrate metabolism

[Reactions]
  Itaconate <=> Itaconyl-CoA. ATP + Itaconate + CoA <=> ADP + Orthophosphate + Itaconyl-CoA (R02404, EC 6.2.1.5). Catalysed by succinyl-CoA synthetase alpha subunit: sucD (ACOAMO_02930).
